One subsystem of EMBL GEMs Sphingopyxis flava R11H, a genome-scale metabolic model of Sphingopyxis flava R11H: 3 reactions and 2 genes.
The model file names no subsystems; reactions are grouped by the subsystem or pathway that their identifiers have in BiGG, VMH, KEGG or MetaCyc, so a group may be only a fragment of its pathway.

1. 2-oxoglutarate synthase (rev), EC 1.2.7.3
   2-Oxoglutarate + CoA + H+ + Oxidized ferredoxin => CO2 + Succinyl-CoA + Reduced ferredoxin  (cytosol)

2. Pyruvate dehydrogenase (dihydrolipoamide dehydrogenase) reversible, EC 1.8.1.4
   NAD+ + Dihydrolipoamide => H+ + NADH + Lipoamide  (cytosol)
   Genes: WP_079639009.1

3. Oxoglutarate dehydrogenase (lipoamide), EC 1.2.4.2
   2-Oxoglutarate + H+ + Lipoamide <=> CO2 + S Succinyldihydrolipoamide  (cytosol)
   Genes: WP_079639087.1

Subsystem: TCA cycle